Paraburkholderia_fungorum_MAG_05__testmultiplegenomes_RAST_fbamodel_SEED_model (TheMEMOLab/SalmonMicrobialGenomeAtlas_SMGA): Phosphonate and phosphinate metabolism
Organism: Paraburkholderia fungorum
6 reactions and 13 genes.
The model file names no subsystems; reactions are grouped by the subsystem or pathway that their identifiers have in BiGG, VMH, KEGG or MetaCyc, so a group may be only a fragment of its pathway.

1. Phosphonoacetate phosphonohydrolase (rxn00228_c0), EC 3.11.1.2
   H2O + Fosfonet → Phosphate + Acetate  (cytosol_0)
   Genes: Paraburkholderia_fungorum_MAG_05__testmultiplegenomes.RAST.CDS.7895 or Paraburkholderia_fungorum_MAG_05__testmultiplegenomes.RAST.CDS.9791

2. (2-Aminoethyl)phosphonate:pyruvate aminotransferase (rxn02900_c0), EC 2.6.1.37
   Pyruvate + Ciliatine ⇌ L-Alanine + Phosphonoacetaldehyde  (cytosol_0)
   Genes: Paraburkholderia_fungorum_MAG_05__testmultiplegenomes.RAST.CDS.7887 or Paraburkholderia_fungorum_MAG_05__testmultiplegenomes.RAST.CDS.8760 or Paraburkholderia_fungorum_MAG_05__testmultiplegenomes.RAST.CDS.9795 or Paraburkholderia_fungorum_MAG_05__testmultiplegenomes.RAST.CDS.9789

3. Phosphoenolpyruvate 2,3-phosphonomutase (rxn00462_c0), EC 5.4.2.9
   Phosphoenolpyruvate ⇌ 3-Phosphonopyruvate  (cytosol_0)
   Genes: Paraburkholderia_fungorum_MAG_05__testmultiplegenomes.RAST.CDS.7357

4. 3-phosphonopyruvate carboxy-lyase (rxn02845_c0), EC 4.1.1.82
   2 H+ + 3-Phosphonopyruvate → CO2 + Phosphonoacetaldehyde  (cytosol_0)
   Genes: Paraburkholderia_fungorum_MAG_05__testmultiplegenomes.RAST.CDS.7356

5. ATP:methylphosphonate 5-triphosphoribosyltransferase (rxn26456_c0), EC 2.7.8.37
   ATP + (methyl)phosphonate → Adenine + RPnTP  (cytosol_0)
   Genes: Paraburkholderia_fungorum_MAG_05__testmultiplegenomes.RAST.CDS.5862 or Paraburkholderia_fungorum_MAG_05__testmultiplegenomes.RAST.CDS.5861 or Paraburkholderia_fungorum_MAG_05__testmultiplegenomes.RAST.CDS.5858 or Paraburkholderia_fungorum_MAG_05__testmultiplegenomes.RAST.CDS.5863

6. RXN0-6733 (rxn26457_c0), EC 3.6.1.63
   H2O + RPnTP → PPi + 2 H+ + 1-O-(methylphosphinato)-5-O-phosphonato-alpha-D-ribofuranose  (cytosol_0)
   Genes: Paraburkholderia_fungorum_MAG_05__testmultiplegenomes.RAST.CDS.5857

Genes: Paraburkholderia_fungorum_MAG_05__testmultiplegenomes.RAST.CDS.7356, Paraburkholderia_fungorum_MAG_05__testmultiplegenomes.RAST.CDS.7895, Paraburkholderia_fungorum_MAG_05__testmultiplegenomes.RAST.CDS.9791, Paraburkholderia_fungorum_MAG_05__testmultiplegenomes.RAST.CDS.7887, Paraburkholderia_fungorum_MAG_05__testmultiplegenomes.RAST.CDS.8760, Paraburkholderia_fungorum_MAG_05__testmultiplegenomes.RAST.CDS.9795, Paraburkholderia_fungorum_MAG_05__testmultiplegenomes.RAST.CDS.9789, Paraburkholderia_fungorum_MAG_05__testmultiplegenomes.RAST.CDS.7357, Paraburkholderia_fungorum_MAG_05__testmultiplegenomes.RAST.CDS.5862, Paraburkholderia_fungorum_MAG_05__testmultiplegenomes.RAST.CDS.5861, Paraburkholderia_fungorum_MAG_05__testmultiplegenomes.RAST.CDS.5858, Paraburkholderia_fungorum_MAG_05__testmultiplegenomes.RAST.CDS.5863, Paraburkholderia_fungorum_MAG_05__testmultiplegenomes.RAST.CDS.5857